Amino acid transport defects (IEMs)
Organism: Rattus norvegicus. WikiPathways WP5029.
This pathway was inferred from Homo sapiens pathway WP5029.gpml (WP5029_r140804) with a 100.0% conversion rate.
Classified as: Hartnup disease; lysinuric protein intolerance pathway; kidney cell; iminoglycinuria pathway; Hartnup disease pathway; cystinuria; cystinuria pathway; lysinuric protein intolerance; inborn error amino acid transport disorder pathway; dicarboxylic aminoaciduria; iminoglycinuria

Within the group of aminoacidurias, several renal amino acid transporters involved in reabsorption might be affected; this absorption takes place in the proximal convoluted tubule (PCT). This pathway presents four of these disorders, which proteins involved in the apical surface and one disorder where the protein is located at the basolateral surface of the renal tubule. One of these disorders, iminoglycinuria, is seen as a benign disease.


This pathway was inspired by Chapter 6 (edition 4) of the book of Blau (ISBN 3642403360 (978-3642403361)).

Interactions (the order is not curated; it follows the arrows of the diagram):
1. Acidic AA (L-glutamate, L-aspartate, D-aspartate, H⁺) is linked to Acidic AA (H⁺, L-glutamate, L-aspartate, D-aspartate) (catalysed by Slc1a1; linked disease: Dicarboxylic amino aciduria (DA); PMID 7914198, 7521911, 8857541, 26690923, 21123949)
2. L-cysteine is linked to L-cysteine [apical surface of renal tubule] (catalysed by Slc1a1; linked disease: Dicarboxylic amino aciduria (DA); PMID 21123949)
3. K⁺ [apical surface of renal tubule] is linked to K⁺ (also taking part, side not shown in the drawing: 3 Na⁺, 3 Na⁺ [apical surface of renal tubule]; catalysed by Slc1a1; PMID 7521911, 8857541, 26690923)
4. Imino AA (H⁺, Glycine, Proline) is linked to Imino AA (H⁺, Glycine, Proline) (catalysed by Slc36a2 [apical surface of renal tubule]; linked disease: Iminoglycinuria)
5. Basic AA [apical surface of renal tubule] is linked to Basic AA (also taking part, side not shown in the drawing: Neutral AA (Na⁺); catalysed by Slc7a7 [apical surface of renal tubule]; linked disease: Lysinuric protein intolerance (LPI))
6. (Proline, Cl⁻, 2 Na⁺) is linked to (Proline, Cl⁻, 2 Na⁺) (catalysed by RGD1566368 (Slc6a20b) [apical surface of renal tubule]; linked disease: Iminoglycinuria)
7. Slc3a2 [apical surface of renal tubule] binds Slc7a7 [apical surface of renal tubule] (disulfide bond)
8. Cltrn [apical surface of renal tubule] binds Slc6a19 [apical surface of renal tubule] (PMID 19185582)
9. Slc6a19 [apical surface of renal tubule] -> Iminoglycinuria (dashed line)
10. Neutral AA (Alanine, Na⁺, Asparagine, Cysteine, Glutamine, Glycine, Isoleucine, Leucine, Methionine, Phenylalanine, Proline, Serine, Threonine, Tryptophan, Tyrosine, Valine) is linked to Neutral AA (Alanine, Na⁺, Asparagine, Cysteine, Glutamine, Glycine, Isoleucine, Leucine, Methionine, Phenylalanine, Proline, Serine, Threonine, Tryptophan, Tyrosine, Valine) (catalysed by Slc6a19 [apical surface of renal tubule]; linked disease: Hartnup disorder (HD))
11. Slc3a1 [apical surface of renal tubule] binds Slc7a9 [apical surface of renal tubule] (disulfide bond)
12. Slc3a1 [apical surface of renal tubule] stimulates Slc7a9 [apical surface of renal tubule] ("May function as an activator of SLC7A9 and be involved in the high-affinity reabsorption of cystine in the kidney tubule." [https://www.uniprot.org/uniprot/Q07837])
13. Basic AA (Arginine, Lysine, Histidine) is linked to Basic AA (Arginine, Lysine, Histidine) (also taking part, side not shown in the drawing: Cystine, Cystine [apical surface of renal tubule]; catalysed by Slc7a9 [apical surface of renal tubule]; with Neutral AA [apical surface of renal tubule], Neutral AA; linked disease: Cystinuria)

Genes and proteins (9): Slc7a7, Slc1a1, Slc36a2, Slc6a20b, Slc6a19, Cltrn, Slc3a1, Slc7a9, Slc3a2

Metabolites: L-cysteine, 3 Na⁺, Cystine, L-glutamate, K⁺, Alanine, H⁺, L-aspartate, D-aspartate, Glycine, Proline, Cl⁻, 2 Na⁺, Na⁺, Asparagine, Cysteine, Glutamine, Isoleucine, Leucine, Methionine, Phenylalanine, Serine, Threonine, Tryptophan, Tyrosine, Valine, Arginine, Lysine, Histidine

Diagram labels: Tubulus lumen; Basolateral surface of renal tubule; Apical surface of renal tubule
Notes on components:
- K⁺: Potassium ion
- Slc3a2: Annotation basis: "The heterodimer formed by SLC3A2 and SLC7A6 or SLC3A2 and SLC7A7 mediates the uptake of dibasic amino acids (PubMed:9829974, PubMed:10903140)." Source: UniProt
Literature for components:
- L-glutamate: PMID 21123949
- L-aspartate: PMID 21123949
References:
- Camargo SM et al. (2009) Tissue-specific amino acid transporter partners ACE2 and collectrin differentially interact with hartnup mutations. Gastroenterology. PMID 19185582
- Bailey CG et al. (2011) Loss-of-function mutations in the glutamate transporter SLC1A1 cause human dicarboxylic aminoaciduria. J Clin Invest. PMID 21123949
- Feliubadaló L et al. (1999) Non-type I cystinuria caused by mutations in SLC7A9, encoding a subunit (bo,+AT) of rBAT. Nat Genet. PMID 10471498
- Kanai Y et al. (1994) The neuronal and epithelial human high affinity glutamate transporter. Insights into structure and mechanism of transport. J Biol Chem. PMID 7914198
- Arriza JL et al. (1994) Functional comparisons of three glutamate transporter subtypes cloned from human motor cortex. J Neurosci. PMID 7521911
- Abousaab A et al. (2016) Caveolin-1 Sensitivity of Excitatory Amino Acid Transporters EAAT1, EAAT2, EAAT3, and EAAT4. J Membr Biol. PMID 26690923
- Shigeta Y et al. (2006) A novel missense mutation of SLC7A9 frequent in Japanese cystinuria cases affecting the C-terminus of the transporter. Kidney Int. PMID 16609684
- Pfeiffer R et al. (1999) Luminal heterodimeric amino acid transporter defective in cystinuria. Mol Biol Cell. PMID 10588648
- Nenad Blau et al. (2014) Physician's Guide to the Diagnosis, Treatment, and Follow-Up of Inherited Metabolic Diseases Springer. ISBN 9783642403361
- Zerangue N et al. (1996) Flux coupling in a neuronal glutamate transporter. Nature. PMID 8857541